Pathway: Carbapenem biosynthesis - Parapusillimonas sp. JC17
KEGG pathway pajc00332
Organism: Parapusillimonas sp. JC17 (Prokaryotes > Bacteria > Betaproteobacteria > Parapusillimonas)
The steps and any description are KEGG's general ones. This genome's genes are matched to them by orthology.
Only part of this genome's gene assignments is listed here.
Class: Metabolism > Biosynthesis of other secondary metabolites

Carbapenems are broad-spectrum beta-lactam antibiotics, which are often considered as the antibiotics of last resort. A naturally occurring carbapenem, thienamycin, was first discovered in Streptomyces cattleya. This diagram shows how a simple carbapenem, carbapenem-3-carboxylate, is synthesized from malonyl-CoA and pyrroline-5-carboxylate. For structurally complex carbapenems, such as thienamycin, olivanic acid, epi-thienamycin and carbapenems of the OA-6129 group, uncertainty remains about the mechanism and timing for the inversion of the C-5 carbapenam bridgehead, the desaturation of the C-2/C-3 bond and the attachment of the C-2 and C-6 side chains.

Reactions:
  L-Glutamate => L-Glutamyl 5-phosphate. ATP + L-Glutamate <=> ADP + L-Glutamyl 5-phosphate (R00239, EC 2.7.2.11). Catalysed by glutamate 5-kinase: proB (ACSBPU_03720).
